Responses to stimuli: abiotic stimuli and stresses

Organism: Pisum sativum
Source: Plant Reactome R-PSA-8932729; GO: response to stimulus (GO:0050896)

Inferred computationally, by protein orthology, from the curated rice pathway; names of forms and residue numbers follow that pathway's proteins.

Child pathways:
- Response to cold temperature
- Response to submergence
- Response to Drought
- Flowering under drought stress
- Response to heavy metals
- Response to salinity
- Gravitropism under normal or artificial gravity environments

Participating genes (sub-pathways included) (249): APX1, PGMP, Psat0s1183g0080, Psat0s1370g0040, Psat0s1648g0080, Psat0s1696g0200, Psat0s1717g0320, Psat0s1928g0120, Psat0s1952g0120, Psat0s2053g0040, Psat0s2054g0040, Psat0s2670g0080, Psat0s3398g0360, Psat0s3550g0040, Psat0s3561g0040, Psat0s3599g0160, Psat0s3604g0120, Psat0s3914g0040, Psat0s454g0040, Psat0s4583g0040, Psat0s4583g0080, Psat0s5170g0040, Psat0s564g0040, Psat0s581g0040, Psat0s641g0080, Psat0s645g0120, Psat0s9g0080, Psat0ss3805g0160, Psat0ss4454g0040, Psat1g004760, Psat1g007760, Psat1g048200, Psat1g048800, Psat1g072200, Psat1g073520, Psat1g086680, Psat1g103520, Psat1g103560, Psat1g103600, Psat1g103680, Psat1g103920, Psat1g106640, Psat1g109840, Psat1g115640, Psat1g127560, Psat1g127640, Psat1g131520, Psat1g135680, Psat1g154640, Psat1g156680, Psat1g161560, Psat1g180640, Psat1g183040, Psat1g184720, Psat1g188440, Psat1g188520, Psat1g190480, Psat1g193240, Psat1g195040, Psat1g195800, Psat2g000600, Psat2g004600, Psat2g005160, Psat2g054280, Psat2g058160, Psat2g069320, Psat2g073880, Psat2g090320, Psat2g113440, Psat2g116520, Psat2g145560, Psat2g153680, Psat2g153800, Psat2g158760, Psat2g161280, Psat2g164760, Psat2g168400, Psat2g177440, Psat2g181600, Psat2g186480, Psat2g186920, Psat3g011120, Psat3g013640, Psat3g015800, Psat3g021840, Psat3g033680, Psat3g033760, Psat3g056880, Psat3g058040, Psat3g061600, Psat3g063520, Psat3g069560, Psat3g072880, Psat3g080160, Psat3g085840, Psat3g091240, Psat3g093840, Psat3g103640, Psat3g127600, Psat3g139280, Psat3g155080, Psat3g158440, Psat3g159000, Psat3g159240, Psat3g165480, Psat3g173160, Psat3g179400, Psat3g179440, Psat3g190080, Psat3g193520, Psat3g195480, Psat3g197560, Psat4g000120, Psat4g008040, Psat4g008080, Psat4g014080, Psat4g014160, Psat4g014200, Psat4g016520, Psat4g027160, Psat4g030680, Psat4g046360, Psat4g046400, Psat4g047560, Psat4g049800, Psat4g067240, Psat4g067360, Psat4g067400, Psat4g067440, Psat4g073440, Psat4g088400, Psat4g100800, Psat4g137000, Psat4g142960, Psat4g189760, Psat4g191600, Psat4g198600, Psat4g226920, Psat5g004080, Psat5g006360, Psat5g013840, Psat5g016480, Psat5g032760, Psat5g036240, Psat5g036360, Psat5g042560, Psat5g050120, Psat5g050480, Psat5g055720, Psat5g067840, Psat5g070280, Psat5g076760, Psat5g079680, Psat5g085920, Psat5g085960, Psat5g086600, Psat5g105800, Psat5g110720, Psat5g112920, Psat5g124680, Psat5g129160, Psat5g137480, Psat5g151240, Psat5g158160, Psat5g160680, Psat5g173680, Psat5g194400, Psat5g199360, Psat5g205080, Psat5g207560, Psat5g224160, Psat5g224760, Psat5g234440, Psat5g235320, Psat5g250760, Psat5g256920, Psat5g257120, Psat5g262680, Psat5g278160, Psat5g279360, Psat5g283800, Psat5g285760, Psat5g302840, Psat5g308000, Psat6g005440, Psat6g006960, Psat6g013960, Psat6g018360, Psat6g021360, Psat6g023760, Psat6g026640, Psat6g038680, Psat6g049640, Psat6g058200, Psat6g058520, Psat6g096040, Psat6g118960, Psat6g149360, Psat6g151240, Psat6g151680, Psat6g156200, Psat6g157640, Psat6g158000, Psat6g172720, Psat6g178320, Psat6g183400, Psat6g190520, Psat6g190560, Psat6g192360, Psat6g201320, Psat6g201400, Psat6g204120, Psat6g220320, Psat6g228360, Psat6g233040, Psat6g233400, Psat7g010400, Psat7g011960, Psat7g019800, Psat7g021920, Psat7g027160, Psat7g029200, Psat7g043080, Psat7g053920, Psat7g057000, Psat7g065320, Psat7g067360, Psat7g067400, Psat7g067480, Psat7g092080, Psat7g095080, Psat7g112840, Psat7g122760, Psat7g123680, Psat7g128920, Psat7g136560, Psat7g159400, Psat7g169960, Psat7g184120, Psat7g184160, Psat7g191600, Psat7g202160, Psat7g223040, Psat7g228600, Psat7g234960, Psat7g257840, Psat7g260120, SBEI, SODCC
Oryza sativa Japonica Group genes: CPK13, CPK5, RBOHE, RBOHF